Riboflavin biosynthesis in Acetivibrio thermocellus ATCC 27405

Class: Cofactor biosynthesis. Proteins placed by automatic annotation (unreviewed entries).

Sub-pathway: 2-hydroxy-3-oxobutyl phosphate from D-ribulose 5-phosphate
Step 1 of 1: 3,4-dihydroxy-2-butanone-4-phosphate synthase (EC 4.1.99.12); GTP cyclohydrolase II (EC 3.5.4.25). Genes: ribBA (Cthe_0106, A3DBL8)
  D-ribulose 5-phosphate = (2S)-2-hydroxy-3-oxobutyl phosphate + formate + H(+) [RHEA:18457]
  GTP + 4 H2O = 2,5-diamino-6-hydroxy-4-(5-phosphoribosylamino)-pyrimidine + formate + 2 phosphate + 3 H(+) [RHEA:23704]

Sub-pathway: 5-amino-6-(D-ribitylamino)uracil from GTP
Step 2 of 4: diaminohydroxyphosphoribosylaminopyrimidine deaminase (EC 3.5.4.26); 5-amino-6-(5-phosphoribosylamino)uracil reductase (EC 1.1.1.193). Genes: Cthe_0104 (A3DBL6)
  2,5-diamino-6-hydroxy-4-(5-phosphoribosylamino)-pyrimidine + H2O + H(+) = 5-amino-6-(5-phospho-D-ribosylamino)uracil + NH4(+) [RHEA:21868]
  5-amino-6-(5-phospho-D-ribitylamino)uracil + NADP(+) = 5-amino-6-(5-phospho-D-ribosylamino)uracil + NADPH + H(+) [RHEA:17845]
